Nucleotide interconversion in Lachnospiraceae nov ERR1022389
Subsystem of AGORA2 Lachnospiraceae nov ERR1022389, a genome-scale metabolic model of Lachnospiraceae nov ERR1022389, version 2.01. It holds 39 reactions and 41 genes.
Reactions are grouped by the subsystem they have in other AGORA2 strains.

1. Adenylate Kinase (ADK1), EC 2.7.4.3
   AMP + ATP ⇌ 2 ADP  (cytoplasm)
   Genes: ERR1022389.contigs.RAST.CDS.3617 or ERR1022389.contigs.RAST.CDS.1189
   Rhea 12976; KEGG R00127; MetaNetX MNXR95450

2. ADPribose Diphosphatase (ADPRDP), EC 3.6.1.13
   ADPribose + H2O → AMP + 2 H+ + alpha-D-Ribose 5-phosphate  (cytoplasm)
   Genes: ERR1022389.contigs.RAST.CDS.3687 or ERR1022389.contigs.RAST.CDS.4807
   MetaNetX MNXR95480

3. Adenylosuccinate Synthase (ADSS), EC 6.3.4.4
   L-aspartate + GTP + IMP → N6-(1,2-Dicarboxyethyl)-AMP + GDP + 2 H+ + phosphate  (cytoplasm)
   Genes: ERR1022389.contigs.RAST.CDS.1262 or ERR1022389.contigs.RAST.CDS.2572
   Rhea 15756; KEGG R01135; MetaNetX MNXR95495

4. Ap4A hydrolase (AP4AH), EC 3.6.1.41
   P(1),P(4)-bis(5-adenosyl) tetraphosphate(4-) + H2O → 2 ADP + 2 H+  (cytoplasm)
   Genes: ERR1022389.contigs.RAST.CDS.334
   MetaNetX MNXR734

5. 3, 5-Bisphosphate Nucleotidase (BPNT), EC 3.1.3.7, 3.1.3.97
   H2O + adenosine 3,5-bismonophosphate(4-) → AMP + phosphate  (cytoplasm)
   Rhea 10043; KEGG R00188; MetaNetX MNXR96321

6. ATPcytidine 5-Phosphotransferase (CYTDK1), EC 2.7.1.213, 2.7.1.48
   ATP + Cytidine → ADP + CMP + H+  (cytoplasm)
   Genes: ERR1022389.contigs.RAST.CDS.3403 or ERR1022389.contigs.RAST.CDS.4856
   Rhea 24677; KEGG R00513; MetaNetX MNXR97041

7. cytidine kinase (GTP) (CYTDK2), EC 2.7.1.213, 2.7.1.48
   Cytidine + GTP → CMP + GDP + H+  (cytoplasm)
   Genes: ERR1022389.contigs.RAST.CDS.4856 or ERR1022389.contigs.RAST.CDS.3403
   Rhea 28165; KEGG R00517; MetaNetX MNXR97042

8. ITPcytidine 5-phosphotransferase (CYTDK3), EC 2.7.4.14
   Cytidine + ITP(3-) → CMP + H+ + IDP(3-)  (cytoplasm)
   Genes: ERR1022389.contigs.RAST.CDS.3831 or ERR1022389.contigs.RAST.CDS.1667 or ERR1022389.contigs.RAST.CDS.3932 or ERR1022389.contigs.RAST.CDS.4125 or ERR1022389.contigs.RAST.CDS.3326 or ERR1022389.contigs.RAST.CDS.3846
   MetaNetX MNXR73711

9. Cytidylate Kinase (CMP) (CYTK1), EC 2.7.4.14, 2.7.4.25
   ATP + CMP ⇌ ADP + CDP  (cytoplasm)
   Genes: ERR1022389.contigs.RAST.CDS.3932 or ERR1022389.contigs.RAST.CDS.1667 or ERR1022389.contigs.RAST.CDS.3831 or ERR1022389.contigs.RAST.CDS.3846 or ERR1022389.contigs.RAST.CDS.4125 or ERR1022389.contigs.RAST.CDS.3326
   Rhea 11603; KEGG R00512; MetaNetX MNXR97047

10. Nucleoside-Diphosphate Kinase (ATP:CDP) (NDPK3), EC 2.7.4.6
   ATP + CDP ⇌ ADP + CTP  (cytoplasm)
   Rhea 25240; KEGG R00570; MetaNetX MNXR101936

11. ribonucleoside-triphosphate reductase (CTP) (RNTR3), EC 1.17.4.2
   CTP + Reduced thioredoxin → dCTP + H2O + Oxidized thioredoxin  (cytoplasm)
   Genes: ERR1022389.contigs.RAST.CDS.2308 or ERR1022389.contigs.RAST.CDS.3707 or ERR1022389.contigs.RAST.CDS.3888
   KEGG R02022; MetaNetX MNXR104076

12. Ribonucleoside-Diphosphate Reductase (CDP) (RNDR3), EC 1.17.4.1
   CDP + Reduced thioredoxin → dCDP + H2O + Oxidized thioredoxin  (cytoplasm)
   Genes: ERR1022389.contigs.RAST.CDS.2498 or ERR1022389.contigs.RAST.CDS.2497
   KEGG R02024; MetaNetX MNXR104064

13. Cytidylate Kinase (dCMP) (CYTK2), EC 2.7.4.13, 2.7.4.14, 2.7.4.25
   ATP + dCMP ⇌ ADP + dCDP  (cytoplasm)
   Genes: ERR1022389.contigs.RAST.CDS.3831 or ERR1022389.contigs.RAST.CDS.1667 or ERR1022389.contigs.RAST.CDS.3932 or ERR1022389.contigs.RAST.CDS.4125 or ERR1022389.contigs.RAST.CDS.3846 or ERR1022389.contigs.RAST.CDS.3326
   Rhea 25097; KEGG R01665; MetaNetX MNXR97053

14. Deoxyguanylate Kinase (dGMP:ATP) (DGK1), EC 2.7.4.12, 2.7.4.13, 2.7.4.8
   ATP + dGMP ⇌ ADP + dGDP  (cytoplasm)
   Genes: ERR1022389.contigs.RAST.CDS.3361 or ERR1022389.contigs.RAST.CDS.646 or ERR1022389.contigs.RAST.CDS.1504 or ERR1022389.contigs.RAST.CDS.4506 or ERR1022389.contigs.RAST.CDS.1579
   Rhea 12700; KEGG R02090; MetaNetX MNXR97320

15. Deoxyuridine Phosphorylase (DURIPP), EC 2.4.2.1, 2.4.2.2, 2.4.2.3, 2.4.2.4
   Deoxyuridine + phosphate ⇌ 2-Deoxy-D-ribose 1-phosphate + uracil  (cytoplasm)
   Genes: ERR1022389.contigs.RAST.CDS.4707 or ERR1022389.contigs.RAST.CDS.3033 or ERR1022389.contigs.RAST.CDS.3895 or ERR1022389.contigs.RAST.CDS.2042
   Rhea 22827; KEGG R02484; MetaNetX MNXR97818

16. IMP Dehydrogenase (IMPD), EC 1.1.1.205
   H2O + IMP + NAD+ → H+ + NADH + Xanthosine 5-phosphate  (cytoplasm)
   Genes: ERR1022389.contigs.RAST.CDS.3712 or ERR1022389.contigs.RAST.CDS.4280 or ERR1022389.contigs.RAST.CDS.1963
   Rhea 11711; KEGG R01130; MetaNetX MNXR100830

17. GMP Synthase (GMPS2), EC 6.3.5.2
   ATP + L-glutamine + H2O + Xanthosine 5-phosphate → AMP + L-glutamate + GMP + 2 H+ + Diphosphate  (cytoplasm)
   Genes: ERR1022389.contigs.RAST.CDS.4167 or ERR1022389.contigs.RAST.CDS.3208 or ERR1022389.contigs.RAST.CDS.902
   Rhea 11683; KEGG R01231; MetaNetX MNXR100384

18. Guanylate Kinase (GMP:ATP) (GK1), EC 2.7.4.8
   ATP + GMP ⇌ ADP + GDP  (cytoplasm)
   Genes: ERR1022389.contigs.RAST.CDS.4506 or ERR1022389.contigs.RAST.CDS.1504 or ERR1022389.contigs.RAST.CDS.3361 or ERR1022389.contigs.RAST.CDS.646 or ERR1022389.contigs.RAST.CDS.1579
   Rhea 20783; KEGG R00332; MetaNetX MNXR100144

19. guanylate kinase (GMPdATP) (GK2), EC 2.7.4.8
   dATP + GMP ⇌ dADP + GDP  (cytoplasm)
   Genes: ERR1022389.contigs.RAST.CDS.1579 or ERR1022389.contigs.RAST.CDS.4506 or ERR1022389.contigs.RAST.CDS.1504 or ERR1022389.contigs.RAST.CDS.646 or ERR1022389.contigs.RAST.CDS.3361
   MetaNetX MNXR69139

20. ATP:AMP Phosphotransferase Ec:2.7.4.11 (r0345)
   ATP + dAMP(2-) ⇌ ADP + dADP  (cytoplasm)
   Genes: ERR1022389.contigs.RAST.CDS.1189 or ERR1022389.contigs.RAST.CDS.3617
   MetaNetX MNXR68634

21. Nucleoside-Diphosphate Kinase (ATP:GDP) (NDPK1), EC 2.7.4.6
   ATP + GDP ⇌ ADP + GTP  (cytoplasm)
   Rhea 27689; KEGG R00330; MetaNetX MNXR96119

22. Nucleoside-Diphosphate Kinase (ATP:UDP) (NDPK2), EC 2.7.4.6
   ATP + UDP ⇌ ADP + UTP  (cytoplasm)
   Rhea 25101; KEGG R00156; MetaNetX MNXR101935

23. CTP Synthase (NH3) (CTPS1), EC 6.3.4.2
   ATP + Ammonium + UTP → ADP + CTP + 2 H+ + phosphate  (cytoplasm)
   Genes: ERR1022389.contigs.RAST.CDS.3246 or ERR1022389.contigs.RAST.CDS.71
   Rhea 16600; KEGG R00571; MetaNetX MNXR96944

24. UTPcytidine 5-phosphotransferase (CYTDK4), EC 2.7.1.48
   Cytidine + UTP → CMP + H+ + UDP  (cytoplasm)
   Genes: ERR1022389.contigs.RAST.CDS.3403 or ERR1022389.contigs.RAST.CDS.4856
   MetaNetX MNXR73672

25. ribonucleoside-triphosphate reductase (UTP) (RNTR4), EC 1.17.4.2
   Reduced thioredoxin + UTP → dUTP + H2O + Oxidized thioredoxin  (cytoplasm)
   Genes: ERR1022389.contigs.RAST.CDS.2308 or ERR1022389.contigs.RAST.CDS.3888 or ERR1022389.contigs.RAST.CDS.3707
   KEGG R02023; MetaNetX MNXR104079

26. guanosine-3,5-bis(diphosphate) 3-diphosphatase (PPGPPDP), EC 3.1.7.2
   H2O + Guanosine 3,5-bis(diphosphate) → GDP + Diphosphate  (cytoplasm)
   Genes: ERR1022389.contigs.RAST.CDS.1581
   MetaNetX MNXR69771

27. Purine-Nucleoside Phosphorylase (Adenosine) (PUNP1), EC 2.4.2.1
   Adenosine + phosphate ⇌ Adenine + alpha-D-Ribose 1-phosphate  (cytoplasm)
   Genes: ERR1022389.contigs.RAST.CDS.3895 or ERR1022389.contigs.RAST.CDS.3033 or ERR1022389.contigs.RAST.CDS.4707
   Rhea 27645; KEGG R01561; MetaNetX MNXR103343

28. Purine-Nucleoside Phosphorylase (Xanthosine) (PUNP7), EC 2.4.2.-, 2.4.2.1
   phosphate + xanthosine ⇌ alpha-D-Ribose 1-phosphate + Xanthine  (cytoplasm)
   Genes: ERR1022389.contigs.RAST.CDS.4707 or ERR1022389.contigs.RAST.CDS.3033 or ERR1022389.contigs.RAST.CDS.3895
   Rhea 27641; KEGG R02297; MetaNetX MNXR103349

29. Ribonucleoside-Diphosphate Reductase (ADP) (RNDR1), EC 1.17.4.1
   ADP + Reduced thioredoxin → dADP + H2O + Oxidized thioredoxin  (cytoplasm)
   Genes: ERR1022389.contigs.RAST.CDS.2498 or ERR1022389.contigs.RAST.CDS.2497
   KEGG R02017; MetaNetX MNXR104060

30. Ribonucleoside-Diphosphate Reductase (GDP) (RNDR2), EC 1.17.4.1
   GDP + Reduced thioredoxin → dGDP + H2O + Oxidized thioredoxin  (cytoplasm)
   Genes: ERR1022389.contigs.RAST.CDS.2498 or ERR1022389.contigs.RAST.CDS.2497
   KEGG R02019; MetaNetX MNXR104062

31. Ribonucleoside-Diphosphate Reductase (UDP) (RNDR4), EC 1.17.4.1
   Reduced thioredoxin + UDP → dUDP + H2O + Oxidized thioredoxin  (cytoplasm)
   Genes: ERR1022389.contigs.RAST.CDS.2498 or ERR1022389.contigs.RAST.CDS.2497
   KEGG R02018; MetaNetX MNXR104066

32. ribonucleoside-triphosphate reductase (ATP) (RNTR1), EC 1.17.4.2
   ATP + Reduced thioredoxin → dATP + H2O + Oxidized thioredoxin  (cytoplasm)
   Genes: ERR1022389.contigs.RAST.CDS.3707 or ERR1022389.contigs.RAST.CDS.3888 or ERR1022389.contigs.RAST.CDS.2308
   KEGG R02014; MetaNetX MNXR104070

33. ribonucleoside-triphosphate reductase (GTP) (RNTR2), EC 1.17.4.2
   GTP + Reduced thioredoxin → dGTP + H2O + Oxidized thioredoxin  (cytoplasm)
   Genes: ERR1022389.contigs.RAST.CDS.3888 or ERR1022389.contigs.RAST.CDS.3707 or ERR1022389.contigs.RAST.CDS.2308
   KEGG R02020; MetaNetX MNXR104073

34. Nucleoside triphosphate tripolyhydrolase (NTPTP1), EC 3.1.5.1
   dGTP + H2O → Deoxyguanosine + triphosphate(5-)  (cytoplasm)
   Genes: ERR1022389.contigs.RAST.CDS.3407
   MetaNetX MNXR69563

35. adenylate kinase (Inorganic triphosphate) (ADK2), EC 2.7.4.3
   AMP + triphosphate(5-) ⇌ ADP + Diphosphate  (cytoplasm)
   Genes: ERR1022389.contigs.RAST.CDS.3617 or ERR1022389.contigs.RAST.CDS.1189
   MetaNetX MNXR480

36. Thymidylate Synthase (TMDS), EC 2.1.1.45
   dUMP + 5,10-Methylenetetrahydrofolate → 7,8-Dihydrofolate + dTMP  (cytoplasm)
   Genes: ERR1022389.contigs.RAST.CDS.2762 or ERR1022389.contigs.RAST.CDS.2552
   KEGG R02101; MetaNetX MNXR104889

37. DTMP Kinase (DTMPK), EC 2.7.4.12, 2.7.4.13, 2.7.4.9
   ATP + dTMP → ADP + dTDP  (cytoplasm)
   Rhea 13520; KEGG R02094; MetaNetX MNXR97804

38. Nucleoside-Diphosphate Kinase (ATP:dTDP) (NDPK4), EC 2.7.4.6
   ATP + dTDP ⇌ ADP + dTTP  (cytoplasm)
   Rhea 27685; KEGG R02093; MetaNetX MNXR101937

39. UMP Kinase (UMPK), EC 2.7.4.14, 2.7.4.22, 2.7.4.4
   ATP + UMP ⇌ ADP + UDP  (cytoplasm)
   KEGG R00158; MetaNetX MNXR105118